Cellulose degradation in Clathrospora elynae

Class: Glycan metabolism. Proteins placed by automatic annotation (unreviewed entries).

Other members. Genes: EJ02DRAFT_503434 (A0A6A5SPG1), EJ02DRAFT_500875 (A0A6A5SZI0)
